# DNA damage response > mismatch repair (MMR) > MSH2-x mismatch repair heterodimer components > component MSH2

Organism: Vaccinium macrocarpon
Source: MapMan bin assignment (PLAZA 5.0)

Genes assigned to this bin (1):
- vmacro17676

Identifier: 14.7.1.1
Parent bin: DNA damage response > mismatch repair (MMR) > MSH2-x mismatch repair heterodimer components
